A KEGG organism pathway
Organism: Agarivorans sediminis (Prokaryotes > Bacteria > other Gammaproteobacteria > Agarivorans)
Derived from the reference map by orthology, which does not show that the pathway is active here.

## Genes
- mutS (M0C34_14345): DNA mismatch repair protein MutS [K03555]
- mutL (M0C34_17725): DNA mismatch repair endonuclease MutL [K03572]
- mutH (M0C34_16275): DNA mismatch repair endonuclease MutH [K03573]
- uvrD (M0C34_20095): DNA helicase II [K03657; EC 5.6.2.4]
- sbcB (M0C34_11120): exodeoxyribonuclease I [K01141; EC 3.1.11.1]
- xseA (M0C34_13115): exodeoxyribonuclease VII large subunit [K03601; EC 3.1.11.6]
- M0C34_15095: exodeoxyribonuclease VII small subunit [K03602; EC 3.1.11.6]
- recJ (M0C34_16460): single-stranded-DNA-specific exonuclease RecJ [K07462; EC 3.1.-.-]
- ssb (M0C34_02605): single-stranded DNA-binding protein [K03111]
- M0C34_09430: single-stranded DNA-binding protein [K03111]
- dnaE (M0C34_12885): DNA polymerase III subunit alpha [K02337; EC 2.7.7.7]
- dnaN (M0C34_00010): DNA polymerase III subunit beta [K02338; EC 2.7.7.7]
- dnaX (M0C34_11710): DNA polymerase III subunit gamma/tau [K02343; EC 2.7.7.7]
- holA (M0C34_06405): DNA polymerase III subunit delta [K02340; EC 2.7.7.7]
- M0C34_10175: hypothetical protein [K02341; EC 2.7.7.7]
- M0C34_05475: 3'-5' exonuclease [K02342; EC 2.7.7.7]
- dnaQ (M0C34_05895): DNA polymerase III subunit epsilon [K02342; EC 2.7.7.7]
- M0C34_08965: exonuclease domain-containing protein [K02342; EC 2.7.7.7]
- M0C34_15780: 3'-5' exonuclease [K02342; EC 2.7.7.7]
- M0C34_18045: 3'-5' exonuclease [K02342; EC 2.7.7.7]
- M0C34_03745: DNA polymerase III subunit chi [K02339; EC 2.7.7.7]
- M0C34_16875: DNA polymerase III subunit psi [K02344; EC 2.7.7.7]
- ligA (M0C34_06080): NAD-dependent DNA ligase LigA [K01972; EC 6.5.1.2]
- M0C34_02450: Dam family site-specific DNA-(adenine-N6)-methyltransferase [K06223; EC 2.1.1.72]

The pathway described above: Mismatch repair - Agarivorans sediminis
KEGG pathway agz03430
Class: Genetic Information Processing > Replication and repair
